# Multi-process regulation > circadian clock system > morning element regulation > activation factor (TCP20)

Organism: Triticum dicoccoides
Source: MapMan bin assignment (PLAZA 5.0)

Genes assigned to this bin (2):
- TRIDC3AG061680
- TRIDC3BG069340

Identifier: 27.1.5.2
Parent bin: Multi-process regulation > circadian clock system > morning element regulation
